Pathway: Tryptophan metabolism - Yarrowia lipolytica
KEGG pathway yli00380
Organism: Yarrowia lipolytica (Eukaryotes > Fungi > Ascomycetes > Dipodascomycetes)
The steps and any description are KEGG's general ones. This genome's genes are matched to them by orthology.
Class: Metabolism > Amino acid metabolism

NAD biosynthesis, tryptophan => quinolinate => NAD (module M00912, complete in this genome):
1. L-Tryptophan => L-Formylkynurenine. L-Tryptophan + Oxygen <=> L-Formylkynurenine (R00678, EC 1.13.11.52). Catalysed by indoleamine 2,3-dioxygenase: YALI0F26455g.
2. L-Formylkynurenine => L-Kynurenine. L-Formylkynurenine + H2O <=> Formate + L-Kynurenine (R01959, EC 3.5.1.9). Catalysed by kynurenine formamidase: YALI0E03806g.
3. L-Kynurenine => 3-Hydroxy-L-kynurenine. L-Kynurenine + Oxygen + NADPH + H+ <=> 3-Hydroxy-L-kynurenine + NADP+ + H2O (R01960, EC 1.14.13.9). Catalysed by kynurenine 3-monooxygenase: YALI0D09867g.
4. 3-Hydroxy-L-kynurenine => 3-Hydroxyanthranilate. 3-Hydroxy-L-kynurenine + H2O <=> 3-Hydroxyanthranilate + L-Alanine (R02668, EC 3.7.1.3). Catalysed by kynureninase: YALI0B22902g.
5. 3-Hydroxyanthranilate => 2-Amino-3-carboxymuconate semialdehyde. 3-Hydroxyanthranilate + Oxygen <=> 2-Amino-3-carboxymuconate semialdehyde (R02665, EC 1.13.11.6). Catalysed by 3-hydroxyanthranilate 3,4-dioxygenase: YALI0B02852g.
6. 2-Amino-3-carboxymuconate semialdehyde => Quinolinate. Quinolinate + H2O <=> 2-Amino-3-carboxymuconate semialdehyde (R04293). Non-enzymatic.
7. Quinolinate => Nicotinate D-ribonucleotide. Nicotinate D-ribonucleotide + Diphosphate + CO2 <=> Quinolinate + 5-Phospho-alpha-D-ribose 1-diphosphate (R03348, EC 2.4.2.19). Catalysed by nicotinate-nucleotide pyrophosphorylase (carboxylating): YALI2_E00155g (2912425), YALI0E07073g.
8. Nicotinate D-ribonucleotide => Deamino-NAD+. ATP + Nicotinate D-ribonucleotide <=> Diphosphate + Deamino-NAD+ (R03005, EC 2.7.7.1, 2.7.7.18). Catalysed by nicotinamide mononucleotide adenylyltransferase: YALI2_E01245g (2912725), YALI0E25652g.
9. Deamino-NAD+ => NAD+. ATP + Deamino-NAD+ + L-Glutamine + H2O <=> AMP + Diphosphate + NAD+ + L-Glutamate (R00257, EC 6.3.5.1). Catalysed by NAD+ synthase (glutamine-hydrolysing): YALI2_A00376g (2906552), YALI0A20108g.

Further reactions:
- 3-Hydroxyanthranilate => Cinnavalininate. 2 3-Hydroxyanthranilate + 4 Oxygen <=> Cinnavalininate + 2 Superoxide + 2 Hydrogen peroxide + 2 H+ (R02670, EC 1.11.1.6). Catalysed by catalase: YALI0F30987g, YALI0E34749g, YALI0E34265g.
- Indole-3-acetaldehyde => Indole-3-acetate. Indole-3-acetaldehyde + NAD+ + H2O <=> Indole-3-acetate + NADH + H+ (R02678, EC 1.2.1.3). Catalysed by aldehyde dehydrogenase (NAD+): YALI0B01298g, YALI0E00264g, YALI0F23793g, YALI0C03025g, YALI0F04444g, YALI0A17875g, YALI0D07942g.
- (Indol-3-yl)acetamide => Indole-3-acetate. (Indol-3-yl)acetamide + H2O <=> Indole-3-acetate + Ammonia (R03096, EC 3.5.1.4). Catalysed by amidase: YALI0E34771g, YALI0E11847g, YALI0D00869g, YALI0D22110g.
- L-Formylkynurenine => Formylanthranilate. L-Formylkynurenine + H2O <=> Formylanthranilate + L-Alanine (R03936, EC 3.7.1.3). Catalysed by kynureninase: YALI0B22902g.
- Formylanthranilate => Anthranilate. Formylanthranilate + H2O <=> Formate + Anthranilate (R00988, EC 3.5.1.9). Catalysed by kynurenine formamidase: YALI0E03806g.
- L-Kynurenine => Anthranilate. L-Kynurenine + H2O <=> Anthranilate + L-Alanine (R00987, EC 3.7.1.3). Catalysed by kynureninase: YALI0B22902g.
- L-Kynurenine => 4-(2-Aminophenyl)-2,4-dioxobutanoate. L-Kynurenine + 2-Oxoglutarate <=> 4-(2-Aminophenyl)-2,4-dioxobutanoate + L-Glutamate (R01956, EC 2.6.1.7). Catalysed by kynurenine aminotransferase: YALI0E28787g.
- 3-Hydroxy-L-kynurenine => 4-(2-Amino-3-hydroxyphenyl)-2,4-dioxobutanoate. 3-Hydroxy-L-kynurenine + 2-Oxoglutarate <=> 4-(2-Amino-3-hydroxyphenyl)-2,4-dioxobutanoate + L-Glutamate (R04171, EC 2.6.1.7). Catalysed by kynurenine aminotransferase: YALI0E28787g.
- 2-Oxoadipate => Glutaryl-CoA. 2-Oxoadipate + CoA + NAD+ <=> Glutaryl-CoA + CO2 + NADH + H+ (R01933, EC 1.2.1.-). Catalysed by dihydrolipoyl dehydrogenase: YALI0D20768g; 2-oxoglutarate dehydrogenase E2 component (dihydrolipoamide succinyltransferase): YALI0E16929g.
- Glutaryl-CoA => Crotonoyl-CoA. Glutaryl-CoA + Electron-transferring flavoprotein <=> Crotonoyl-CoA + Reduced electron-transferring flavoprotein + CO2 (R02488, EC 1.3.8.6). Catalysed by glutaryl-CoA dehydrogenase: YALI0F23749g.
- Crotonoyl-CoA => (S)-3-Hydroxybutanoyl-CoA. (S)-3-Hydroxybutanoyl-CoA <=> Crotonoyl-CoA + H2O (R03026, EC 4.2.1.17). Catalysed by enoyl-CoA hydratase: YALI0B10406g.
- Acetoacetyl-CoA => Acetyl-CoA. 2 Acetyl-CoA <=> CoA + Acetoacetyl-CoA (R00238, EC 2.3.1.9). Catalysed by acetyl-CoA C-acetyltransferase: YALI0E11099g, YALI0B08536g.
- 5-Hydroxy-L-tryptophan => 5-Hydroxy-N-formylkynurenine. 5-Hydroxy-L-tryptophan + Oxygen <=> 5-Hydroxy-N-formylkynurenine (R02702, EC 1.13.11.52). Catalysed by indoleamine 2,3-dioxygenase: YALI0F26455g.
- 5-Hydroxy-N-formylkynurenine => 5-Hydroxykynurenine. 5-Hydroxy-N-formylkynurenine + H2O <=> 5-Hydroxykynurenine + Formate (R04911, EC 3.5.1.9). Catalysed by kynurenine formamidase: YALI0E03806g.
- 5-Hydroxyindoleacetaldehyde => 5-Hydroxyindoleacetate. 5-Hydroxyindoleacetaldehyde + NAD+ + H2O <=> 5-Hydroxyindoleacetate + H+ + NADH (R04903, EC 1.2.1.3). Catalysed by aldehyde dehydrogenase (NAD+): YALI0B01298g, YALI0E00264g, YALI0F23793g, YALI0C03025g, YALI0F04444g, YALI0A17875g, YALI0D07942g.
- Serotonin => Formyl-5-hydroxykynurenamine. Serotonin + Oxygen <=> Formyl-5-hydroxykynurenamine (R02909, EC 1.13.11.52). Catalysed by indoleamine 2,3-dioxygenase: YALI0F26455g.
- Melatonin => Formyl-N-acetyl-5-methoxykynurenamine. Melatonin + Oxygen <=> Formyl-N-acetyl-5-methoxykynurenamine (R03628, EC 1.13.11.52). Catalysed by indoleamine 2,3-dioxygenase: YALI0F26455g.

Other genes on the map:
- YALI0E20977g: YALI0E20977p [K00838; EC 2.6.1.57, 2.6.1.39, 2.6.1.27, 2.6.1.5]

Modules complete in this genome:
- NAD biosynthesis, tryptophan => quinolinate => NAD (M00912)
